# Peroxisome - Pradoshia sp. D12
KEGG pathway prd04146
Organism: Pradoshia sp. D12 (Prokaryotes > Bacteria > Bacilli > Pradoshia)
Genes are placed on KEGG's reference pathway by orthology. The organism may not use every step.
Class: Cellular Processes > Transport and catabolism

## Genes
  F7984_02805: long-chain fatty acid--CoA ligase [K01897; EC 6.2.1.3]
  F7984_04205: fatty acid--CoA ligase family protein [K01897; EC 6.2.1.3]
  F7984_07355: long-chain fatty acid--CoA ligase [K01897; EC 6.2.1.3]
  F7984_09360: long-chain fatty acid--CoA ligase [K01897; EC 6.2.1.3]
  F7984_09385: long-chain fatty acid--CoA ligase [K01897; EC 6.2.1.3]
  F7984_10225: long-chain fatty acid--CoA ligase [K01897; EC 6.2.1.3]
  F7984_14920: long-chain-fatty-acid--CoA ligase [K01897; EC 6.2.1.3]
  F7984_16020: long-chain fatty acid--CoA ligase [K01897; EC 6.2.1.3]
  F7984_15145: NADP-dependent isocitrate dehydrogenase [K00031; EC 1.1.1.42]
  F7984_08750: hydroxymethylglutaryl-CoA lyase [K01640; EC 4.1.3.4]
  F7984_05285: catalase [K03781; EC 1.11.1.6]
  F7984_07910: catalase [K03781; EC 1.11.1.6]
  F7984_08235: catalase [K03781; EC 1.11.1.6]
  F7984_01035: superoxide dismutase family protein [K04565; EC 1.15.1.1]
  F7984_11760: superoxide dismutase [K04564; EC 1.15.1.1]
  F7984_13655: superoxide dismutase [K04564; EC 1.15.1.1]
